One subsystem of Path2Models BMID000000141780, a genome-scale metabolic model of Botryotinia fuckeliana (strain B05.10): 18 reactions and 21 genes.
The model assigns no subsystems; reactions are grouped by the KEGG pathway of their KEGG reaction, so a group may be only a fragment of its pathway. Arrows are two-way because the pipeline did not curate directions.

1. (S)-3-Hydroxybutanoyl-CoA hydro-lyase, EC 4.2.1.-, 4.2.1.116, 4.2.1.17, 4.2.1.55
   H2O + crotonoyl-CoA(4-) <=> (S)-3-hydroxybutanoyl-CoA(4-)  (intracellular)
   Genes: BCIN_03g05840
   KEGG R03026

2. Acetyl-CoA:acetyl-CoA C-acetyltransferase, EC 2.3.1.16, 2.3.1.9
   CoA + acetoacetyl-CoA(4-) <=> 2 acetyl-CoA(4-)  (intracellular)
   Genes: BCIN_06g05400 or Bcerg10
   KEGG R00238

3. N6-(L-1,3-Dicarboxypropyl)-L-lysine:NADP+ oxidoreductase, EC 1.5.1.10, 1.5.1.9
   H2O + L-saccharopine + NADP(+) <=> H(+) + allysine zwitterion + NADPH + L-glutamate  (intracellular)
   Genes: Bclys9
   KEGG R02315

4. L-2-Aminoadipate-6-semialdehyde:NAD+ 6-oxidoreductase, EC 1.2.1.-, 1.2.1.31
   H2O + allysine zwitterion + NAD(+) <=> 2 H(+) + NADH(2-) + L-2-aminoadipate  (intracellular)
   Genes: Bclys2
   KEGG R03102

5. L-2-aminoadipate:2-oxoglutarate aminotransferase, EC 2.6.1.39
   2-oxoglutarate + L-2-aminoadipate <=> 2-oxoadipate(2-) + L-glutamate  (intracellular)
   Genes: Bcaro8
   KEGG R01939

6. 2-Oxoadipate:lipoamde 2-oxidoreductase(decarboxylating and acceptor-succinylating), EC 1.2.4.2
   2 H(+) + 2-oxoadipate(2-) + Enzyme N6-(lipoyl)lysine <=> CO(2) + [Dihydrolipoyllysine-residue succinyltransferase] S-glutaryldihydrolipoyllysine  (intracellular)
   Genes: Bckgd1
   KEGG R01940

7. Glutaryl-CoA:dihydrolipoamide S-succinyltransferase, EC 2.3.1.61
   dihydrolipoylprotein + glutaryl-CoA(5-) <=> CoA + [Dihydrolipoyllysine-residue succinyltransferase] S-glutaryldihydrolipoyllysine  (intracellular)
   Genes: Bckgd2
   KEGG R02571

8. Glutaryl-CoA:(acceptor) 2,3-oxidoreductase (decarboxylating), EC 1.3.8.6, 1.3.99.7
   CO(2) + crotonoyl-CoA(4-) + a reduced electron-transfer flavoprotein <=> Electron-transferring flavoprotein + glutaryl-CoA(5-)  (intracellular)
   Genes: BCIN_02g04910
   KEGG R02488

9. N6-(L-1,3-Dicarboxypropyl)-L-lysine:NAD+ oxidoreductase, EC 1.5.1.9
   H2O + L-saccharopine + NAD(+) <=> H(+) + NADH(2-) + allysine zwitterion + L-glutamate  (intracellular)
   Genes: Bclys9
   KEGG R02313

10. L-2-Aminoadipate-6-semialdehyde:NADP+ 6-oxidoreductase, EC 1.2.1.31
   H2O + allysine zwitterion + NADP(+) <=> 2 H(+) + L-2-aminoadipate + NADPH  (intracellular)
   Genes: Bclys2
   KEGG R03103

11. N6-(L-1,3-Dicarboxypropyl)-L-lysine:NAD+ oxidoreductase (L-lysine-forming), EC 1.5.1.7
   H2O + L-saccharopine + NAD(+) <=> H(+) + NADH(2-) + 2-oxoglutarate + L-lysinium(1+)  (intracellular)
   Genes: Bclys1
   KEGG R00715

12. N6-(L-1,3-Dicarboxypropyl)-L-lysine:NADP+ oxidoreductase (L-lysine-forming), EC 1.5.1.7, 1.5.1.8
   H2O + L-saccharopine + NADP(+) <=> H(+) + 2-oxoglutarate + NADPH + L-lysinium(1+)  (intracellular)
   Genes: Bclys1
   KEGG R00716

13. L-Lysine 2,3-aminomutase, EC 5.4.3.2
   L-lysinium(1+) <=> (3S)-3,6-diammoniohexanoate  (intracellular)
   Genes: BCIN_15g01130
   KEGG R00461

14. 4-Trimethylammoniobutanal:NAD+ 1-oxidoreductase, EC 1.2.1.3, 1.2.1.47
   H2O + NAD(+) + 4-trimethylammoniobutanal <=> 2 H(+) + NADH(2-) + 4-(trimethylammonio)butanoate  (intracellular)
   Genes: BCIN_13g05810
   KEGG R03283

15. Butanoyl-CoA:(acceptor) 2,3-oxidoreductase, EC 1.3.1.44, 1.3.8.1, 1.3.99.2
   H(+) + NADH(2-) + crotonoyl-CoA(4-) <=> butanoyl-CoA + NAD(+)  (intracellular)
   Genes: BCIN_07g03290 or BCIN_14g02030 or BCIN_16g03180
   KEGG R01171

16. S-adenosyl-L-methionine:cytochrome-c-L-lysine N6-methyltransferase, EC 2.1.1.43, 2.1.1.59, 2.1.1.60
   S-adenosyl-L-homocysteine + Protein N6,N6,N6-trimethyl-L-lysine <=> S-adenosyl-L-methionine + protein N6,N6-dimethyl-L-lysine  (intracellular)
   Genes: Bcset1 or BC1G_06307 or Bcdot1 or BCIN_16g03730 or BcDIM5 or Bcset2
   KEGG R04867

17. S-adenosyl-L-methionine:cytochrome-c-L-lysine N6-methyltransferase, EC 2.1.1.43, 2.1.1.59, 2.1.1.60
   S-adenosyl-L-homocysteine + protein N6,N6-dimethyl-L-lysine <=> S-adenosyl-L-methionine + Protein N6-methyl-L-lysine  (intracellular)
   Genes: Bcset1 or BC1G_06307 or Bcdot1 or BCIN_16g03730 or BcDIM5 or Bcset2
   KEGG R04866

18. R03875, EC 2.1.1.43, 2.1.1.59, 2.1.1.60
   H(+) + S-adenosyl-L-homocysteine + Protein N6-methyl-L-lysine <=> S-adenosyl-L-methionine + Protein lysine  (intracellular)
   Genes: Bcset1 or BC1G_06307 or Bcdot1 or BCIN_16g03730 or BcDIM5 or Bcset2
   KEGG R03875

Subsystem: Lysine degradation